Carbohydrate-active enzymes of one genome, by CAZy family (locus or protein name [GenBank protein]).
Glycoside Hydrolases (GH) in 13 proteins; GlycosylTransferases (GT) in 29 proteins; Carbohydrate Esterases (CE) in 5 proteins; Carbohydrate-Binding Modules (CBM) in 2 proteins

GH3
  Q9G90_05025 [WLP88039.1]
GH13
  Q9G90_01030 (TreS) [WLP87301.1]
  Q9G90_08895 [WLP86448.1]
GH25
  Q9G90_08930 [WLP86455.1]
GH32
  Q9G90_01715 [WLP87433.1]
  Q9G90_08475 [WLP86369.1]
GH76
  Q9G90_05215 [WLP88076.1]
GH77
  Q9G90_00270 (MalQ) [WLP87159.1]
GHnc
  Q9G90_07175 [WLP86137.1]
  Q9G90_07830 [WLP86257.1]
  Q9G90_07260 [WLP86154.1]
GT2
  Q9G90_08085 [WLP86301.1]
  Q9G90_10315 [WLP86699.1]
  Q9G90_04830 [WLP88003.1]
  Q9G90_03020 [WLP87669.1]
  Q9G90_06735 [WLP86062.1]
GT4
  Q9G90_02305 (MshA) [WLP87541.1]
  Q9G90_00030 [WLP87112.1]
  Q9G90_04990 [WLP88032.1]
  Q9G90_00020 [WLP87110.1]
  Q9G90_00060 [WLP87118.1]
  Q9G90_07665 [WLP86227.1]
  Q9G90_10730 [WLP86775.1]
  Q9G90_08480 (GlgA) [WLP86370.1]
  Q9G90_01990 [WLP87482.1]
  Q9G90_12090 [WLP87018.1]
GT20
  Q9G90_05660 [WLP88160.1]
GT28
  Q9G90_11980 (MurG) [WLP87000.1]
GT35
  Q9G90_11665 [WLP86943.1]
GT39
  Q9G90_07545 [WLP86205.1]
GT51
  Q9G90_02655 [WLP87606.1]
  Q9G90_04445 [WLP88301.1]
GT53
  Q9G90_03105 [WLP87683.1]
GT81
  Q9G90_08455 [WLP86365.1]
GT85
  Q9G90_03100 [WLP88291.1]
GT87
  Q9G90_09070 [WLP86480.1]
  Q9G90_05335 [WLP88097.1]
GT89
  Q9G90_04845 (ZomB) [WLP88006.1]
GT119
  Q9G90_03370 [WLP87734.1]
  Q9G90_11985 [WLP87001.1]
CE1
  Q9G90_04855 [WLP88008.1]
  Q9G90_04850 [WLP88007.1]
CE9
  Q9G90_06410 [WLP86002.1]
CE14
  Q9G90_08400 [WLP86355.1]
  Q9G90_07885 (McA) [WLP88339.1]
CBM48+GH13
  Q9G90_11760 (GlgX) [WLP86960.1]
  Q9G90_08890 (GlgB) [WLP86447.1]

This is Corynebacterium stationis GP108.